Organism: Lonicera japonica
Source: MapMan bin assignment (PLAZA 5.0)

N-terminal myristoylation (2):
Lj1E871T2, Lj1P870T66

Cys-linked prenylation (4):
Lj1C935G17, Lj4A421T8, Lj6A56T30, Lj7A514T33

Cys-linked S-acylation (4):
Lj9A704T70, Lj7C438G9, Lj9C704G6, Lj5C224G9

Glycophosphatidylinositol (GPI) anchor addition (31):
Lj1A1185G61, Lj1A198T34, Lj2A1127T50, Lj2A1128T45, Lj2A193G48, Lj2A234G45, Lj2A487T63, Lj2P343T23, Lj4A665T31, Lj4A675G47, Lj5A499T12, Lj5C499G2, Lj7A536T7, Lj7A537T48, Lj9A102G3, Lj9A108T0, Lj9A728G22, Lj9A97G16, Lj9C588T4, Lj9C99G0, Lju1040C2G10, Lju1680A2G13, Lju1680A2G14, Lju2253A0T6, Lju357C0G0,
Lju366A0G8, Lju41A31T33, Lju41A42G100, Lju963A1G2, Lju963A2G3, Lju963A4G1

MapMan bin: Protein modification > lipidation
Identifier: 18.3
Parent bin: Protein modification
Child terms with annotated genes: Protein modification > lipidation > N-terminal myristoylation (2); Protein modification > lipidation > Cys-linked prenylation (4); Protein modification > lipidation > Cys-linked S-acylation (4); Protein modification > lipidation > glycophosphatidylinositol (GPI) anchor addition (31)
